Glycolysis in Chrysemys picta bellii

Class: Carbohydrate degradation. Proteins placed by automatic annotation (unreviewed entries).

Sub-pathway: D-glyceraldehyde 3-phosphate and glycerone phosphate from D-glucose
Step 1 of 4: hexokinase (EC 2.7.1.1); glucokinase (EC 2.7.1.2). Genes: HKDC1 (A0A8C3F069), HK1 (A0A8C3F6H9)
  D-glucose + ATP = D-glucose 6-phosphate + ADP + H(+) [RHEA:17825]
  a D-hexose + ATP = a D-hexose 6-phosphate + ADP + H(+) [RHEA:22740]
Step 1 of 4: hexokinase (EC 2.7.1.1); glucokinase (EC 2.7.1.2). Genes: HK2 (A0A8C3FDD5), HK3 (A0A8C3IDE6)
  D-glucose + ATP = D-glucose 6-phosphate + ADP + H(+) [RHEA:17825]
  a D-hexose + ATP = a D-hexose 6-phosphate + ADP + H(+) [RHEA:22740]
  D-fructose + ATP = D-fructose 6-phosphate + ADP + H(+) [RHEA:16125]
Step 1 of 4: hexokinase (EC 2.7.1.1); glucokinase (EC 2.7.1.2); mannokinase (EC 2.7.1.7). Genes: GCK (A0A8C3F6D4)
  D-glucose + ATP = D-glucose 6-phosphate + ADP + H(+) [RHEA:17825]
  a D-hexose + ATP = a D-hexose 6-phosphate + ADP + H(+) [RHEA:22740]
  D-fructose + ATP = D-fructose 6-phosphate + ADP + H(+) [RHEA:16125]
  D-mannose + ATP = D-mannose 6-phosphate + ADP + H(+) [RHEA:11028]
Step 2 of 4: glucose-6-phosphate isomerase (EC 5.3.1.9). Genes: GPI (A0A8C3F534)
  alpha-D-glucose 6-phosphate = beta-D-fructose 6-phosphate [RHEA:11816]
Step 3 of 4: 6-phosphofructokinase (EC 2.7.1.11). Genes: PFKL (A0A8C3H5G4), PFKP (A0A8C3HUS8), PFKM (A0A8C3I3M2)
  beta-D-fructose 6-phosphate + ATP = beta-D-fructose 1,6-bisphosphate + ADP + H(+) [RHEA:16109]
Step 4 of 4: fructose-bisphosphate aldolase (EC 4.1.2.13). Genes: ALDOB (A0A8C3FQQ4), ALDOA (A0A8C3FYF5), ALDOC (A0A8C3I5N8)
  beta-D-fructose 1,6-bisphosphate = D-glyceraldehyde 3-phosphate + dihydroxyacetone phosphate [RHEA:14729]

Sub-pathway: D-glyceraldehyde 3-phosphate from glycerone phosphate
Step 1 of 1: triose-phosphate isomerase (EC 5.3.1.1); methylglyoxal synthase (EC 4.2.3.3). Genes: TPI1 (A0A8C3FJ08)
  D-glyceraldehyde 3-phosphate = dihydroxyacetone phosphate [RHEA:18585]
  dihydroxyacetone phosphate = methylglyoxal + phosphate [RHEA:17937]

Sub-pathway: pyruvate from D-glyceraldehyde 3-phosphate
Step 1 of 5: glyceraldehyde-3-phosphate dehydrogenase (phosphorylating) (EC 1.2.1.12); glyceraldehyde-3-phosphate dehydrogenase (NAD(P)(+)) (phosphorylating) (EC 1.2.1.59). Genes: GAPDHS (A0A8C3IE34)
  D-glyceraldehyde 3-phosphate + phosphate + NAD(+) = (2R)-3-phospho-glyceroyl phosphate + NADH + H(+) [RHEA:10300]
Step 1 of 5: glyceraldehyde-3-phosphate dehydrogenase (phosphorylating) (EC 1.2.1.12); glyceraldehyde-3-phosphate dehydrogenase (NAD(P)(+)) (phosphorylating) (EC 1.2.1.59). Genes: GAPDH (A0A8C3IZH8)
  D-glyceraldehyde 3-phosphate + phosphate + NAD(+) = (2R)-3-phospho-glyceroyl phosphate + NADH + H(+) [RHEA:10300]
  S-nitroso-L-cysteinyl-[GAPDH] + L-cysteinyl-[protein] = L-cysteinyl-[GAPDH] + S-nitroso-L-cysteinyl-[protein] [RHEA:66684]
Step 2 of 5: phosphoglycerate kinase (EC 2.7.2.3). Genes: PGK1 (A0A8C3HV08)
  (2R)-3-phosphoglycerate + ATP = (2R)-3-phospho-glyceroyl phosphate + ADP [RHEA:14801]
Step 4 of 5: phosphopyruvate hydratase (EC 4.2.1.11). Genes: ENO4 (A0A8C3F4T6), ENO1 (A0A8C3IBL0)
  (2R)-2-phosphoglycerate = phosphoenolpyruvate + H2O [RHEA:10164]
Step 5 of 5: pyruvate kinase (EC 2.7.1.40). Genes: PKM (A0A8C3FGG2), PKLR (A0A8C3IT31)
  pyruvate + ATP = phosphoenolpyruvate + ADP + H(+) [RHEA:18157]

Not placed at a step:
Other members. Genes: ENO2 (A0A8C3H7G9), ENSCPBG00000016409.1 (A0A8C3P866)
